One subsystem of Chlorella Ohadii GEM (fayazsoleymani/c_ohadii_GEM), a genome-scale metabolic model of Chlorella ohadii: 3 reactions and 3 genes.
The model file names no subsystems; reactions are grouped by the subsystem or pathway that their identifiers have in BiGG, VMH, KEGG or MetaCyc, so a group may be only a fragment of its pathway.

reaction | equation | compartment | EC | gene rule | PMID
naringenin chalcone dimethylallyltransferase | naringenin chalcone [chloroplast] + prenyl diphosphate [chloroplast] + 9.04953e-05 prot_KAI7840072.1 [0] → desmethylxanthohumol [chloroplast] + H+ [chloroplast] + diphosphate [chloroplast] | several | 2.5.1.136 | KAI7839417.1 | -
lysophospholipid gamma-linolenoyltransferase | Gamma-linolenoyl-groups + CoA → gamma-linolenoyl-CoA + Glycerolipids | endoplasmicReticulum | 2.3.1.23 | KAI7837279.1 | -
enoyl-CoA hydratase;Enoyl-CoA hydratase, mitochondrial;(3S)-3-hydroxyacyl-CoA hydro-lyase;2-enoyl-CoA hydratase | H2O [mitochondrion] + TRANS-D2-ENOYL-COA [mitochondrion] + 2.86194e-05 prot_KAI7838688.1 [0] → L-3-HYDROXYACYL-COA [mitochondrion] | several | 4.2.1.17 | KAI7838571.1 | -

Subsystem: fatty acid beta-oxidation I (generic)